Organism: Thermoleophilum album. Proteins placed by automatic annotation (unreviewed entries).

Sub-pathway: ppGpp from GTP
Step 1 of 2: GTP diphosphokinase (EC 2.7.6.5). Genes: SAMN02745716_1575 (A0A1H6FTT0)
  GTP + ATP = guanosine 3'-diphosphate 5'-triphosphate + AMP [RHEA:22088]

Pathway: ppGpp biosynthesis (purine metabolism) in Thermoleophilum album.
